Organism: Mus musculus (translated from human by orthology)

Regulation collected from pathway and interaction resources:
1. Foxp3 (Forkhead box protein P3) regulates transcription of [this gene product] [HTRIdb; PMID 20554955]

Target: Pank3
Identifier: Q8R2W9
Protein name: Pantothenate kinase 3